Pathway: RNA degradation - Haemophilus parainfluenzae
KEGG pathway hpr03018
Organism: Haemophilus parainfluenzae (Prokaryotes > Bacteria > other Gammaproteobacteria > Haemophilus)
Projected from a reference pathway through KEGG orthologs, so not all of it need apply to this organism.
Class: Genetic Information Processing > Folding, sorting and degradation

[Genes]
PARA_01060: nucleotide hydrolase [K08311; EC 3.6.1.-]
PARA_10750: fused ribonucleaseE: endoribonuclease/RNA-binding protein/RNA degradosome binding protein [K08300; EC 3.1.26.12]
PARA_01150: ATP-dependent RNA helicase [K03732; EC 5.6.2.7]
PARA_03210: enolase [K01689; EC 4.2.1.11]
PARA_01880: polynucleotide phosphorylase/polyadenylase [K00962; EC 2.7.7.8]
PARA_03410: exoribonuclease R, RNase R [K12573; EC 3.1.13.1]
PARA_01900: ATP-dependent RNA helicase [K05592; EC 5.6.2.7]
PARA_08400: ATP-dependent DNA helicase [K03654; EC 5.6.2.4]
PARA_02030: transcription termination factor [K03628]
PARA_09800: 6-phosphofructokinase I [K00850; EC 2.7.1.11]
PARA_19410: chaperone Hsp70, co-chaperone with DnaJ [K04043]
PARA_10270: Cpn60 chaperonin GroEL, large subunit of GroESL [K04077; EC 5.6.1.7]
PARA_10720: HF-I, host factor for RNA phage Q beta replication [K03666]
PARA_13410: poly(A) polymerase I [K00970; EC 2.7.7.19]
